Clusters of the STRING functional association network
Organism: Ralstonia insidiosa

Mixed, incl. Sulfatase-modifying factor enzyme 1, and Histidine-specific methyltransferase, SAM-dependent: ACS15_0403, ACS15_0488, ACS15_0912, ACS15_1697, ACS15_2451, ACS15_2452, ACS15_2453, ACS15_2454, ACS15_3917, ACS15_3918, ACS15_3919, ACS15_3920, ACS15_5634, ACS15_5635, ACS15_5636, ACS15_5637
Sulfatase-modifying factor enzyme 1, and Histidine-specific methyltransferase, SAM-dependent: ACS15_0403, ACS15_0488, ACS15_0912, ACS15_1697, ACS15_2451, ACS15_2452, ACS15_2453, ACS15_2454, ACS15_3917, ACS15_3918
DinB-like domain, and Histidine-specific methyltransferase, SAM-dependent: ACS15_1697, ACS15_2451, ACS15_2452, ACS15_2453, ACS15_2454
Sulfite exporter TauE/SafE, and Substrate binding domain of ABC-type glycine betaine transport system: ACS15_2805, ACS15_2807, ACS15_2808, ACS15_3640, ACS15_3641
Mixed, incl. Integrase, catalytic domain, and Glutathione hydrolase complex: ACS15_4424, ACS15_4425, ACS15_4426, ACS15_4427, ACS15_4428, ACS15_4429
Mostly uncharacterized, incl. TPM domain, and Ion channel: ACS15_0730, ACS15_0731, ACS15_0732, ACS15_0733, ACS15_0995, ACS15_0996, ACS15_0997, ACS15_1071, ACS15_1072, ACS15_1073, ACS15_1628, ACS15_1629, ACS15_2472, ACS15_2473, ACS15_2474, ACS15_2791, ACS15_2792, mscL
Mixed, incl. TPM domain, and Ion channel: ACS15_0730, ACS15_0731, ACS15_0732, ACS15_0733, ACS15_0995, ACS15_0996, ACS15_0997, ACS15_2791, ACS15_2792, mscL
Mixed, incl. Ion channel, and DNA geometric change: ACS15_0995, ACS15_0996, ACS15_0997, ACS15_2792, mscL
Mixed, incl. Cell-cell signaling, and MacB, ATP-binding domain: ACS15_1071, ACS15_1072, ACS15_1073, ACS15_1628, ACS15_1629
Mixed, incl. Cell cycle protein, and Penicillin-binding Protein dimerisation domain: mrdB, mrdA, mreD, mreC, ACS15_3835
Mostly uncharacterized, incl. Cyclopropane-fatty-acyl-phospholipid synthase activity, and Paraquat-inducible protein A: lipA, lipB, ACS15_0259, ACS15_0644, ACS15_0645, ACS15_0646, ACS15_0647, ACS15_0666, ACS15_0667, ACS15_0668, ACS15_0670, ACS15_0742, ACS15_0867, ACS15_0868, ACS15_1253, ACS15_1254, ACS15_1258, ACS15_1384, ACS15_1385, ACS15_1386, ACS15_2603, ACS15_2604, ACS15_2605, ACS15_3744, ACS15_3745, ACS15_3746, ACS15_3747, ACS15_3909, ACS15_3910, ACS15_4811, ACS15_4812, cry, ACS15_4814, ACS15_4815, ACS15_4816, merR, ACS15_4825, ACS15_4826, ACS15_4827, ACS15_4828, ACS15_4829, ACS15_4830, ACS15_4831, ACS15_4832, ACS15_4833, ACS15_4834, ACS15_4836, ACS15_4837, ACS15_4988, ACS15_4990, ACS15_4991, ACS15_5764
Mixed, incl. Cyclopropane-fatty-acyl-phospholipid synthase activity, and Cryptochrome/DNA photolyase, FAD-binding domain-like superfamily: ACS15_0666, ACS15_0667, ACS15_0668, ACS15_0670, ACS15_0742, ACS15_0867, ACS15_0868, ACS15_2603, ACS15_2604, ACS15_2605, ACS15_3744, ACS15_3745, ACS15_3746, ACS15_3747, ACS15_4811, ACS15_4812, cry, ACS15_4814, ACS15_4815, ACS15_4816, merR, ACS15_4825, ACS15_4826, ACS15_4827, ACS15_4828, ACS15_4829, ACS15_4830, ACS15_4831, ACS15_4832, ACS15_4833, ACS15_4834, ACS15_4836, ACS15_4837, ACS15_5764
Mixed, incl. Cyclopropane-fatty-acyl-phospholipid synthase activity, and Cryptochrome/DNA photolyase, FAD-binding domain-like superfamily: ACS15_0666, ACS15_0667, ACS15_0668, ACS15_0670, ACS15_0742, ACS15_0867, ACS15_0868, ACS15_4811, ACS15_4812, cry, ACS15_4814, ACS15_4815, ACS15_4816, merR, ACS15_4830, ACS15_4831, ACS15_4832, ACS15_4833, ACS15_4834
Cyclopropane-fatty-acyl-phospholipid synthase activity, and 3-oxo-5-alpha-steroid 4-dehydrogenase, C-terminal: ACS15_0666, ACS15_0667, ACS15_0668, ACS15_0670, ACS15_4832, ACS15_4833, ACS15_4834
Cryptochrome/DNA photolyase, FAD-binding domain-like superfamily, and Calycin: ACS15_4811, ACS15_4812, cry, ACS15_4814, ACS15_4815
Mixed, incl. Anti-sigma-K factor rskA, and Sigma-70, region 4: ACS15_2603, ACS15_2604, ACS15_2605, ACS15_3744, ACS15_3745, ACS15_3746, ACS15_3747, ACS15_4825, ACS15_4826, ACS15_4827, ACS15_4828, ACS15_4829, ACS15_5764
Mixed, incl. Anti-sigma-K factor rskA, and Response to host: ACS15_2603, ACS15_2604, ACS15_2605, ACS15_4825, ACS15_4826, ACS15_4827, ACS15_5764
Mixed, incl. Paraquat-inducible protein A, and Protein lipoylation: lipA, lipB, ACS15_0259, ACS15_0644, ACS15_0645, ACS15_0646, ACS15_0647, ACS15_1253, ACS15_1254, ACS15_1258, ACS15_1384, ACS15_1385, ACS15_1386, ACS15_3909, ACS15_3910, ACS15_4988, ACS15_4990, ACS15_4991
Mixed, incl. Paraquat-inducible protein A, and Protein lipoylation: lipA, lipB, ACS15_0259, ACS15_0644, ACS15_0645, ACS15_0646, ACS15_0647, ACS15_1253, ACS15_1254, ACS15_1258, ACS15_1384, ACS15_1385, ACS15_1386
Paraquat-inducible protein A, and ABC-type transport auxiliary lipoprotein component: ACS15_0644, ACS15_0645, ACS15_0646, ACS15_0647, ACS15_1384, ACS15_1385, ACS15_1386
Mixed, incl. EthD domain, and Rhodanese Homology Domain: ACS15_3909, ACS15_3910, ACS15_4988, ACS15_4990, ACS15_4991
Mixed, incl. Universal stress protein family, and Potassium ion transport: ACS15_0380, ACS15_0381, ACS15_0592, ACS15_1220, ACS15_1221, ACS15_1270, ACS15_1461, ACS15_1462, ACS15_1463, ACS15_1557, ACS15_1558, trkD, ACS15_1999, ACS15_2398, ACS15_2455, ACS15_2545, ACS15_2920, ACS15_2923, ACS15_2924, ACS15_2925, ACS15_2926, ACS15_2927, ACS15_2962, ACS15_3478, ACS15_3479, ACS15_3480, ACS15_4138, ACS15_4539, ACS15_4540, ACS15_4541, ACS15_4542, ACS15_4589, ACS15_4590, ACS15_4592, ACS15_4593, ACS15_4594, ACS15_4595, ACS15_4596, ACS15_4598, ACS15_5165, ACS15_5166, ACS15_5167, ACS15_5168, ACS15_5169, ACS15_5171, ACS15_5331
Mixed, incl. Universal stress protein family, and Potassium ion transport: ACS15_0380, ACS15_0381, ACS15_1220, ACS15_1221, ACS15_1461, ACS15_1462, ACS15_1463, ACS15_1557, ACS15_1558, trkD, ACS15_1999, ACS15_2398, ACS15_2545, ACS15_2920, ACS15_2923, ACS15_2924, ACS15_2925, ACS15_2926, ACS15_2927, ACS15_2962, ACS15_3478, ACS15_3479, ACS15_3480, ACS15_4138, ACS15_4539, ACS15_4540, ACS15_4541, ACS15_4542, ACS15_4589, ACS15_4590, ACS15_4592, ACS15_4593, ACS15_4594, ACS15_4595, ACS15_4596, ACS15_4598, ACS15_5171, ACS15_5331
Mixed, incl. Universal stress protein family, and Potassium ion transport: ACS15_0380, ACS15_0381, ACS15_1557, ACS15_1558, trkD, ACS15_1999, ACS15_2545, ACS15_2920, ACS15_2923, ACS15_2924, ACS15_2925, ACS15_2926, ACS15_2927, ACS15_2962, ACS15_3478, ACS15_3479, ACS15_3480, ACS15_4138, ACS15_4539, ACS15_4540, ACS15_4541, ACS15_4542, ACS15_4589, ACS15_4590, ACS15_4592, ACS15_4593, ACS15_4594, ACS15_4595, ACS15_4596, ACS15_4598, ACS15_5171, ACS15_5331
Mixed, incl. Universal stress protein family, and Potassium ion transport: ACS15_0380, ACS15_0381, ACS15_1557, ACS15_1558, trkD, ACS15_1999, ACS15_2545, ACS15_2962, ACS15_3478, ACS15_3479, ACS15_3480, ACS15_4138, ACS15_4539, ACS15_4540, ACS15_4541, ACS15_4542, ACS15_4589, ACS15_4590, ACS15_4592, ACS15_4593, ACS15_4594, ACS15_4595, ACS15_4596, ACS15_4598, ACS15_5171, ACS15_5331
Universal stress protein family, and Zinc finger, DksA/TraR C4-type: ACS15_1999, ACS15_2545, ACS15_2962, ACS15_4138, ACS15_4589, ACS15_4590, ACS15_4592, ACS15_4593, ACS15_4594, ACS15_4595, ACS15_4596, ACS15_4598, ACS15_5171, ACS15_5331
Mixed, incl. UspA, and Zinc finger, DksA/TraR C4-type: ACS15_4589, ACS15_4590, ACS15_4592, ACS15_4593, ACS15_4595, ACS15_4596, ACS15_4598
Universal stress protein family: ACS15_1999, ACS15_2545, ACS15_2962, ACS15_4138, ACS15_4594, ACS15_5171, ACS15_5331
Mixed, incl. TrkA-N domain, and Regulation of metal ion transport: ACS15_0381, ACS15_3478, ACS15_3479, ACS15_3480, ACS15_4539, ACS15_4540, ACS15_4541, ACS15_4542
Mixed, incl. Cell death, and DeoR-type HTH domain: ACS15_2920, ACS15_2923, ACS15_2924, ACS15_2925, ACS15_2926, ACS15_2927
Mixed, incl. Resolvase, N terminal domain, and EamA domain: ACS15_1220, ACS15_1221, ACS15_1461, ACS15_1462, ACS15_1463, ACS15_2398
Citrate transport, and Acyclic terpene utilisation: ACS15_5165, ACS15_5166, ACS15_5167, ACS15_5168, ACS15_5169
Serine-type exopeptidase activity: ACS15_0262, ACS15_0447, dacB, ACS15_1544, ACS15_3337
Mixed, incl. DNA strand exchange activity, and Primosome complex: oppC, ACS15_0089, ACS15_0090, ACS15_0091, ACS15_0092, ACS15_0093, ACS15_0390, ACS15_0391, ACS15_0392, ACS15_0393, ACS15_0394, ACS15_0395, ACS15_0396, ACS15_0397, ACS15_0795, ACS15_0796, ACS15_0797, ACS15_2293, ACS15_2294, ACS15_2700, ACS15_2701, ACS15_2702, ACS15_3275, ACS15_3276, ACS15_4303, ACS15_4304, ACS15_4305, ACS15_4404, ACS15_4405, ACS15_4406, ACS15_4742, ACS15_4743, ACS15_4744, ACS15_5068, ACS15_5069, ACS15_5070, ACS15_5071
DNA strand exchange activity, and Primosome complex: oppC, ACS15_0089, ACS15_0090, ACS15_0091, ACS15_0092, ACS15_0093, ACS15_0795, ACS15_0796, ACS15_0797, ACS15_2293, ACS15_2294, ACS15_2700, ACS15_2701, ACS15_2702, ACS15_3275, ACS15_3276, ACS15_4303, ACS15_4304, ACS15_4305, ACS15_4404, ACS15_4405, ACS15_4406, ACS15_4742, ACS15_4743, ACS15_4744, ACS15_5068, ACS15_5069, ACS15_5070, ACS15_5071
DNA strand exchange activity, and Primosome complex: ACS15_0795, ACS15_0796, ACS15_0797, ACS15_2293, ACS15_2294, ACS15_2700, ACS15_2701, ACS15_2702, ACS15_3275, ACS15_3276, ACS15_4303, ACS15_4304, ACS15_4305, ACS15_4404, ACS15_4405, ACS15_4406, ACS15_4742, ACS15_4743, ACS15_4744
DNA strand exchange activity, and Primosome complex: ACS15_0795, ACS15_0796, ACS15_0797, ACS15_2293, ACS15_2294, ACS15_2700, ACS15_2701, ACS15_2702, ACS15_3275, ACS15_3276, ACS15_4404, ACS15_4405, ACS15_4406
DNA strand exchange activity, and Primosome complex: ACS15_2293, ACS15_2294, ACS15_2700, ACS15_2701, ACS15_2702, ACS15_3275, ACS15_3276
Mixed, incl. DNA strand exchange activity, and Primosome complex: oppC, ACS15_0089, ACS15_0090, ACS15_0091, ACS15_0092, ACS15_0093
Mixed, incl. Nuclease-related domain, and DNA strand exchange activity: ACS15_0390, ACS15_0391, ACS15_0392, ACS15_0393, ACS15_0394
